A KEGG organism pathway
Organism: Bombus affinis (rusty patched bumble bee) (Eukaryotes > Animals > Insects > Hymenoptera)
Projected from a reference pathway through KEGG orthologs, so not all of it need apply to this organism.

Interactions and regulation (reference wiring, genes placed by orthology)
PAN2 binds PAN3.
pAbp binds 126916658 [TOB]/126918603 [TOB]/126919127 [TOB].
pAbp activates PAN3 by binding.
pAbp activates Pop2.

Genes
Dcps (126925590): m7GpppX diphosphatase [K12584; EC 3.6.1.59]
Csl4 (126924362): exosome complex component CSL4 [K07573]
Naam (126916281): uncharacterized protein LOC126916281 [K03679]
Rrp40 (126916019): exosome complex component RRP40 [K03681]
126919535: exosome complex component RRP43-like [K12586]
126926003: exosome complex component MTR3-like [K12587]
Rrp42 (126919586): exosome complex component RRP42 isoform X1 [K12589]
Ski6 (126914997): exosome complex component RRP41 isoform X1 [K11600]
Rrp46 (126922197): exosome complex component RRP46 [K12590]
Rrp45 (126916746): exosome complex component RRP45 [K03678]
Dis3 (126917656): exosome complex exonuclease RRP44 [K12585; EC 3.1.13.-]
Rrp6 (126921097): exosome component 10 [K12591; EC 3.1.13.-]
126924740: nuclear nucleic acid-binding protein C1D-like [K12592]
Mpp6 (126916801): M-phase phosphoprotein 6 [K12593]
126915907: terminal nucleotidyltransferase 4B-like [K03514; EC 2.7.7.19]
Mtr4 (126919723): exosome RNA helicase MTR4 [K12598; EC 5.6.2.6]
tst (126921615): helicase SKI2W [K12599; EC 5.6.2.6]
126928755: tetratricopeptide repeat protein 37 [K12600]
126924776: WD repeat-containing protein 61 [K12602]
twin (126923852): CCR4-NOT transcription complex subunit 6-like isoform X1 [K12603; EC 3.1.13.4]
Not1 (126916970): CCR4-NOT transcription complex subunit 1 isoform X1 [K12604]
126917807: regulator of gene activity isoform X1 [K12605]
Not3 (126920297): CCR4-NOT transcription complex subunit 3 isoform X1 [K12580]
Cnot4 (126924384): alpha-protein kinase 1 isoform X1 [K10643; EC 2.3.2.27]
Pop2 (126915850): CCR4-NOT transcription complex subunit 7 isoform X1 [K12581]
Rcd-1 (126921013): CCR4-NOT transcription complex subunit 9 [K12606]
Not10 (126919683): CCR4-NOT transcription complex subunit 10 [K12607]
126916866: ATP-dependent DNA/RNA helicase DHX36 isoform X1 [K14442; EC 5.6.2.6]
126920896: poly(A)-specific ribonuclease PARN-like [K01148; EC 3.1.13.4]
126921308: pre-piRNA 3'-exonuclease trimmer-like isoform X1 [K01148; EC 3.1.13.4]
126916658: protein Tob1-like [K14443]
126918603: protein BTG2-like [K14443]
126919127: maternal B9.15 protein-like [K14443]
pAbp (126928107): polyadenylate-binding protein 1 [K13126]
PAN2 (126922357): PAN2-PAN3 deadenylation complex catalytic subunit PAN2 isoform X1 [K12571; EC 3.1.13.4]
PAN3 (126914494): PAN2-PAN3 deadenylation complex subunit PAN3 isoform X1 [K12572]
DCP1 (126922567): mRNA-decapping enzyme 1A [K12611; EC 3.-.-.-]
DCP2 (126925142): m7GpppN-mRNA hydrolase [K12613; EC 3.6.1.62]
me31B (126915322): ATP-dependent RNA helicase me31b [K12614; EC 5.6.2.7]
Edc3 (126919036): enhancer of mRNA-decapping protein 3 [K12615]
Ge-1 (126919373): enhancer of mRNA-decapping protein 4 [K12616]
Patr-1 (126919224): protein PAT1 homolog 1 isoform X1 [K12617]
pcm (126925676): 5'-3' exoribonuclease 1 isoform X1 [K12618; EC 3.1.13.-]
Rat1 (126922218): 5'-3' exoribonuclease 2 homolog [K12619; EC 3.1.13.-]
LSm1 (126919605): U6 snRNA-associated Sm-like protein LSm1 [K12620]
126913946: U6 snRNA-associated Sm-like protein LSm2 [K12621]
LSm3 (126916167): U6 snRNA-associated Sm-like protein LSm3 [K12622]
126920557: U6 snRNA-associated Sm-like protein LSm4 [K12623]
126922710: U6 snRNA-associated Sm-like protein LSm5 [K12624]
LSm7 (126917161): U6 snRNA-associated Sm-like protein LSm7 isoform X1 [K12626]
126923850: U6 snRNA-associated Sm-like protein LSm8 [K12627]
126920692: enolase-like isoform X1 [K01689; EC 4.2.1.11]
Eno (126922836): enolase [K01689; EC 4.2.1.11]
PNPase (126921724): polyribonucleotide nucleotidyltransferase 1, mitochondrial [K00962; EC 2.7.7.8]
Pfk (126928764): ATP-dependent 6-phosphofructokinase isoform X1 [K00850; EC 2.7.1.11]
Hsc70-5 (126919554): heat shock 70 kDa protein cognate 5 [K04043]
126921103: heat shock protein 60A-like [K04077; EC 5.6.1.7]

Name of this pathway: RNA degradation - Bombus affinis (rusty patched bumble bee)
KEGG pathway baff03018
Class: Genetic Information Processing > Folding, sorting and degradation

The correct processing, quality control and turnover of cellular RNA molecules are critical to many aspects in the expression of genetic information. In eukaryotes, two major pathways of mRNA decay exist and both pathways are initiated by poly(A) shortening of the mRNA. In the 5' to 3' pathway, this is followed by decapping which then permits the 5' to 3' exonucleolytic degradation of transcripts. In the 3' to 5' pathway, the exosome, a large multisubunit complex, plays a key role. The exosome exists in archaeal cells, too. In bacteria, endoribonuclease E, a key enzyme involved in RNA decay and processing, organizes a protein complex called degradosome. RNase E or R interacts with the phosphate-dependent exoribonuclease polynucleotide phosphorylase, DEAD-box helicases, and additional factors in the RNA-degrading complex.
